A KEGG organism pathway
Organism: Epilithonimonas zeae (Prokaryotes > Bacteria > Bacteroidota > Epilithonimonas)
Genes are placed on KEGG's reference pathway by orthology. The organism may not use every step.

[Reactions]
  5-Oxopentanoate <=> Glutarate. 5-Oxopentanoate + NAD+ + H2O <=> Glutarate + NADH + H+ (R02401, EC 1.2.1.20). Catalysed by succinate-semialdehyde dehydrogenase / glutarate-semialdehyde dehydrogenase: KI430_16840.
  Glutaryl-CoA => Crotonoyl-CoA. Glutaryl-CoA + Electron-transferring flavoprotein <=> Crotonoyl-CoA + Reduced electron-transferring flavoprotein + CO2 (R02488, EC 1.3.8.6). Catalysed by glutaryl-CoA dehydrogenase: KI430_03415, KI430_13110.
  Acetoacetyl-CoA => Acetyl-CoA. 2 Acetyl-CoA <=> CoA + Acetoacetyl-CoA (R00238, EC 2.3.1.9). Catalysed by acetyl-CoA C-acetyltransferase: KI430_06535.
  L-2-Aminoadipate 6-semialdehyde <=> L-2-Aminoadipate (R13037). Catalysed by L-aminoadipate-semialdehyde dehydrogenase: KI430_07940.
  [Dihydrolipoyllysine-residue succinyltransferase] S-glutaryldihydrolipoyllysine => Glutaryl-CoA. Glutaryl-CoA + Enzyme N6-(dihydrolipoyl)lysine <=> CoA + [Dihydrolipoyllysine-residue succinyltransferase] S-glutaryldihydrolipoyllysine (R02571, EC 2.3.1.61). Catalysed by 2-oxoglutarate dehydrogenase E2 component (dihydrolipoamide succinyltransferase): odhB (KI430_01590), KI430_06575.
  Enzyme N6-(dihydrolipoyl)lysine => Enzyme N6-(lipoyl)lysine. Enzyme N6-(dihydrolipoyl)lysine + NAD+ <=> Enzyme N6-(lipoyl)lysine + NADH + H+ (R07618, EC 1.8.1.4). Catalysed by dihydrolipoyl dehydrogenase: lpdA (KI430_02470), lpdA (KI430_04860), lpdA (KI430_07885).
  4-Trimethylammoniobutanal => 4-Trimethylammoniobutanoate. 4-Trimethylammoniobutanal + NAD+ + H2O <=> 4-Trimethylammoniobutanoate + NADH + H+ (R03283, EC 1.2.1.3). Catalysed by aldehyde dehydrogenase (NAD+): KI430_02355.

Name of this pathway: Lysine degradation - Epilithonimonas zeae
KEGG pathway eze00310
Class: Metabolism > Amino acid metabolism
